Organism: Streptomyces afghaniensis 772. Proteins placed by automatic annotation (unreviewed entries).

Sub-pathway: acetoacetate and fumarate from L-phenylalanine
Step 4 of 6: homogentisate 1,2-dioxygenase (EC 1.13.11.5). Genes: hmgA (STAFG_6406, S4MSD3)
  homogentisate + O2 = 4-maleylacetoacetate + H(+) [RHEA:15449]

Not placed at a step:
Other members. Genes: STAFG_4458 (S4MSE3)

Pathway: L-phenylalanine degradation (amino-acid degradation) in Streptomyces afghaniensis 772.
